Organism: Vanilla planifolia
Source: MapMan bin assignment (PLAZA 5.0)

Genes assigned to this bin (1):
- HPP92_022490

MapMan bin: Cell wall organisation > pectin > rhamnogalacturonan I > modification and degradation > rhamnogalacturonan-I galactose oxidase (RUBY)
Identifier: 21.3.2.2.1
Parent bin: Cell wall organisation > pectin > rhamnogalacturonan I > modification and degradation
